# Halomonas sp. CH40

Carbohydrate-active enzymes of this genome, by CAZy family (locus or protein name [GenBank protein]).
Taxonomy ID: 2995415
Lineage: cellular organisms; Bacteria; Pseudomonadati; Pseudomonadota; Gammaproteobacteria; Oceanospirillales; Halomonadaceae; Halomonas; unclassified Halomonas
Glycoside Hydrolases (GH) in 13 proteins; GlycosylTransferases (GT) in 34 proteins; Carbohydrate Esterases (CE) in 2 proteins; Carbohydrate-Binding Modules (CBM) in 5 proteins

GH3
  OR573_07500 (NagZ) [XGA81460.1]
GH13
  OR573_09410 [XGA78739.1]
  OR573_12355 [XGA79286.1]
GH23
  OR573_02570 (MltF) [XGA80565.1]
  OR573_02630 (MltF) [XGA80575.1]
  OR573_10435 [XGA78926.1]
  OR573_07290 [XGA81423.1]
GH23+CBM50
  OR573_08830 [XGA78634.1]
GH73
  OR573_00430 (FlgJ) [XGA80155.1]
GH103
  OR573_05335 [XGA81072.1]
  OR573_06495 (MltB) [XGA81281.1]
GH186
  OR573_12280 [XGA81737.1]
GHnc
  OR573_01090 [XGA80279.1]
GT2
  OR573_11995 [XGA79218.1]
  OR573_12285 (MdoH) [XGA79274.1]
  OR573_11895 [XGA79198.1]
  OR573_00050 [XGA80096.1]
  OR573_11525 [XGA79128.1]
GT2+GT2
  OR573_11950 [XGA79209.1]
GT2+GTnc
  OR573_12030 [XGA79225.1]
GT4
  OR573_16400 [XGA80029.1]
  OR573_11990 [XGA79217.1]
  OR573_02045 [XGA80465.1]
  OR573_14775 [XGA79727.1]
  OR573_04900 [XGA80994.1]
  OR573_12335 [XGA79282.1]
  OR573_09195 [XGA78701.1]
  OR573_13430 [XGA79487.1]
  OR573_16430 [XGA80035.1]
GT4+GT4
  OR573_16420 [XGA80033.1]
GT9
  OR573_00035 (WaaF) [XGA80093.1]
GT19
  OR573_04495 (LpxB) [XGA80917.1]
GT25
  OR573_00060 [XGA80098.1]
GT28
  OR573_10130 (MurG) [XGA78871.1]
GT30
  OR573_00095 (WaaA) [XGA80104.1]
GT51
  OR573_12635 (MtgA) [XGA79334.1]
  OR573_03620 [XGA80757.1]
GT60
  OR573_05045 [XGA81023.1]
GT81
  OR573_12360 [XGA79287.1]
GT107+GT107
  OR573_05075 [XGA81668.1]
GT119
  OR573_10135 (FtsW) [XGA78872.1]
  OR573_06490 (RodA) [XGA81280.1]
GT122
  OR573_04895 (fragment) [XGA80993.1]
GTnc
  OR573_04885 [XGA80991.1]
  OR573_04835 (PseG) [XGA80982.1]
  OR573_04865 [XGA80987.1]
CE4
  OR573_02990 (PuuE) [XGA80639.1]
CE11
  OR573_10100 (LpxC) [XGA78866.1]
CBM50
  OR573_12750 [XGA79357.1]
  OR573_10515 [XGA78942.1]
  OR573_12960 [XGA79396.1]
CBM50+CBM50
  OR573_08085 [XGA81696.1]